Organism: Berryella intestinalis. Proteins placed by automatic annotation (unreviewed entries).

Sub-pathway: L-homoserine from L-aspartate
Step 1 of 3: aspartate kinase (EC 2.7.2.4). Genes: JI75_07395 (A0A0A8B6Q9)
  L-aspartate + ATP = 4-phospho-L-aspartate + ADP [RHEA:23776]
Step 2 of 3: aspartate-semialdehyde dehydrogenase (EC 1.2.1.11). Genes: asd (JI75_07390, A0A0A8BBI7)
  L-aspartate 4-semialdehyde + phosphate + NADP(+) = 4-phospho-L-aspartate + NADPH + H(+) [RHEA:24284]
Step 3 of 3: homoserine dehydrogenase (EC 1.1.1.3). Genes: JI75_00485 (A0A0A8B1Z8)
  L-homoserine + NAD(+) = L-aspartate 4-semialdehyde + NADH + H(+) [RHEA:15757]
  L-homoserine + NADP(+) = L-aspartate 4-semialdehyde + NADPH + H(+) [RHEA:15761]

Sub-pathway: L-methionine from L-homocysteine (MetH route)
Step 1 of 1: methionine synthase (EC 2.1.1.13). Genes: JI75_06710 (A0A0A8B6D4)
  (6S)-5-methyl-5,6,7,8-tetrahydrofolate + L-homocysteine = (6S)-5,6,7,8-tetrahydrofolate + L-methionine [RHEA:11172]

Sub-pathway: O-acetyl-L-homoserine from L-homoserine
Step 1 of 1: homoserine O-acetyltransferase (EC 2.3.1.31). Genes: metAA (JI75_00510, A0A0A8B3J6)
  L-homoserine + acetyl-CoA = O-acetyl-L-homoserine + CoA [RHEA:13701]

Pathway: L-methionine biosynthesis via de novo pathway (amino-acid biosynthesis) in Berryella intestinalis.
